Pathway: Carbon fixation in photosynthetic organisms - Mesoterricola sediminis
KEGG pathway msea00710
Organism: Mesoterricola sediminis (Prokaryotes > Bacteria > Acidobacteriota > Mesoterricola)
The steps and any description are KEGG's general ones. This genome's genes are matched to them by orthology.
Class: Metabolism > Energy metabolism

Reductive pentose phosphate cycle (Calvin cycle) (module M00165, partly present):
1) CO2 + D-Ribulose 1,5-bisphosphate => 3-Phospho-D-glycerate. Reaction R00024. No gene is listed for this step.
2) 3-Phospho-D-glycerate => 3-Phospho-D-glyceroyl phosphate. ATP + 3-Phospho-D-glycerate <=> ADP + 3-Phospho-D-glyceroyl phosphate (R01512, EC 2.7.2.3). Catalysed by phosphoglycerate kinase: METESE_16060.
3) 3-Phospho-D-glyceroyl phosphate => D-Glyceraldehyde 3-phosphate. D-Glyceraldehyde 3-phosphate + Orthophosphate + NAD+ <=> 3-Phospho-D-glyceroyl phosphate + NADH + H+ (R01061, EC 1.2.1.12). Catalysed by glyceraldehyde 3-phosphate dehydrogenase (phosphorylating): gap (METESE_15510), gapA_1 (METESE_15520), gapA_2 (METESE_15530).
4) D-Glyceraldehyde 3-phosphate <=> Glycerone phosphate (R01015, EC 5.3.1.1). Catalysed by triosephosphate isomerase (TIM): tpi (METESE_16050).
5) D-Glyceraldehyde 3-phosphate + Glycerone phosphate => D-Fructose 1,6-bisphosphate. D-Fructose 1,6-bisphosphate <=> Glycerone phosphate + D-Glyceraldehyde 3-phosphate (R01068, EC 4.1.2.13). Catalysed by fructose-bisphosphate aldolase, class II: fba (METESE_14270); fructose-bisphosphate aldolase, class I: METESE_14260.
6) D-Fructose 1,6-bisphosphate => D-Fructose 6-phosphate. D-Fructose 1,6-bisphosphate + H2O <=> D-Fructose 6-phosphate + Orthophosphate (R00762, EC 3.1.3.11). Catalysed by fructose-1,6-bisphosphatase II / sedoheptulose-1,7-bisphosphatase: glpX (METESE_14750).
7) D-Fructose 6-phosphate + D-Glyceraldehyde 3-phosphate <=> D-Erythrose 4-phosphate + D-Xylulose 5-phosphate (R01067, EC 2.2.1.1). Catalysed by transketolase: tkt (METESE_07130).
8) D-Erythrose 4-phosphate + Glycerone phosphate => Sedoheptulose 1,7-bisphosphate. Sedoheptulose 1,7-bisphosphate <=> Glycerone phosphate + D-Erythrose 4-phosphate (R01829, EC 4.1.2.13). Catalysed by fructose-bisphosphate aldolase, class II: fba; fructose-bisphosphate aldolase, class I: METESE_14260.
9) From the product of step 7: D-Erythrose 4-phosphate + D-Fructose 6-phosphate => Sedoheptulose 7-phosphate + D-Glyceraldehyde 3-phosphate. Sedoheptulose 7-phosphate + D-Glyceraldehyde 3-phosphate <=> D-Erythrose 4-phosphate + D-Fructose 6-phosphate (R08575, EC 2.2.1.2). Catalysed by transaldolase: tal (METESE_37190).
10) From the product of step 8: Sedoheptulose 1,7-bisphosphate => Sedoheptulose 7-phosphate. Sedoheptulose 1,7-bisphosphate + H2O <=> Sedoheptulose 7-phosphate + Orthophosphate (R01845, EC 3.1.3.11, 3.1.3.37). Catalysed by fructose-1,6-bisphosphatase II / sedoheptulose-1,7-bisphosphatase: glpX.
11) Sedoheptulose 7-phosphate + D-Glyceraldehyde 3-phosphate <=> D-Ribose 5-phosphate + D-Xylulose 5-phosphate (R01641, EC 2.2.1.1). Catalysed by transketolase: tkt.
12) D-Ribose 5-phosphate <=> D-Ribulose 5-phosphate (R01056, EC 5.3.1.6). Catalysed by ribose 5-phosphate isomerase B: rpiB (METESE_37560).
13) From the product of step 11: D-Xylulose 5-phosphate => D-Ribulose 5-phosphate. D-Ribulose 5-phosphate <=> D-Xylulose 5-phosphate (R01529, EC 5.1.3.1). Catalysed by ribulose-phosphate 3-epimerase: rpe (METESE_20280).
14) D-Ribulose 5-phosphate => D-Ribulose 1,5-bisphosphate. Reaction R01523. No gene is listed for this step.

Further reactions:
Pyruvate => Phosphoenolpyruvate. ATP + Pyruvate + Orthophosphate <=> AMP + Phosphoenolpyruvate + Diphosphate (R00206, EC 2.7.9.1). Catalysed by pyruvate, orthophosphate dikinase: ppdK (METESE_23350).
